Path2Models BMID000000142248: Lysine biosynthesis
Organism: Dehalobacter sp. DCA
16 reactions and 14 genes.
The model assigns no subsystems; reactions are grouped by the KEGG pathway of their KEGG reaction, so a group may be only a fragment of its pathway. Arrows are two-way because the pipeline did not curate directions.

reaction | equation | compartment | EC | gene rule | PMID
MNXR861_i: ATP:L-aspartate 4-phosphotransferase | ATP + L-aspartate(1-) <=> 4-phosphonato-L-aspartic acid(2-) + ADP | intracellular | 2.7.2.4 | DHBDCA_p2050 | -
MNXR832_i: L-Aspartate-4-semialdehyde:NADP+ oxidoreductase (phosphorylating) | H(+) + 4-phosphonato-L-aspartic acid(2-) + NADPH <=> L-aspartate 4-semialdehyde + NADP(+) + phosphate | intracellular | 1.2.1.11 | DHBDCA_p2051 | -
MNXR3044_i: L-Homoserine:NAD+ oxidoreductase | H(+) + NADH(2-) + L-aspartate 4-semialdehyde <=> L-homoserine zwitterion + NAD(+) | intracellular | 1.1.1.3 | DHBDCA_p909 | -
MNXR3045_i: L-homoserine:NADP+ oxidoreductase | H(+) + L-aspartate 4-semialdehyde + NADPH <=> L-homoserine zwitterion + NADP(+) | intracellular | 1.1.1.3 | DHBDCA_p909 | -
MNXR1556_i: 2,3,4,5-Tetrahydrodipicolinate:NADP+ oxidoreductase | H(+) + NADPH + (S)-2,3-dihydrodipicolinate <=> (S)-2,3,4,5-tetrahydrodipicolinate(2-) + NADP(+) | intracellular | 1.3.1.26 | DHBDCA_p2054 | -
MNXR33992_i: LL-2,6-diaminoheptanedioate:2-oxoglutarate aminotransferase | H(+) + H2O + (S)-2,3,4,5-tetrahydrodipicolinate(2-) + L-glutamate <=> 2-oxoglutarate + (2S,6S)-2,6-diaminopimelic acid dizwitterion | intracellular | 2.6.1.83 | DHBDCA_p1440 | -
MNXR4792_i: N-Succinyl-LL-2,6-diaminoheptanedioate amidohydrolase | succinate(2-) + (2S,6S)-2,6-diaminopimelic acid dizwitterion <=> N-(3-carboxylatopropionyl)-LL-2,6-diaminopimelate(2-) + H2O | intracellular | 3.5.1.18 | DHBDCA_p2201 | -
MNXR1432_i: LL-2,6-Diaminoheptanedioate 2-epimerase | (2S,6S)-2,6-diaminopimelic acid dizwitterion <=> meso-2,6-diaminopimelic acid dizwitterion | intracellular | 5.1.1.7 | DHBDCA_p1441 | -
MNXR1430_i: meso-2,6-diaminoheptanedioate carboxy-lyase (L-lysine-forming) | H(+) + meso-2,6-diaminopimelic acid dizwitterion <=> CO(2) + L-lysinium(1+) | intracellular | 4.1.1.20 | DHBDCA_p516 | -
MNXR5186_i: UDP-N-acetylmuramoyl-L-alanyl-D-glutamate:(L)-meso-2,6-diaminoheptanedioate gamma-ligase (ADP-forming) | H(+) + UDP-N-acetylmuramoyl-L-alanyl-D-gamma-glutamyl-meso-2,6-diaminoheptanedioate(4-) + ADP + phosphate <=> ATP + meso-2,6-diaminopimelic acid dizwitterion + UDP-N-acetylmuramoyl-L-alanyl-D-glutamate(4-) | intracellular | 6.3.2.13 | DHBDCA_p1483 | -
MNXR30562_i: L-2-aminoadipate:2-oxoglutarate aminotransferase | 2-oxoglutarate + L-2-aminoadipate <=> 2-oxoadipate(2-) + L-glutamate | intracellular | 2.6.1.39 | DHBDCA_p712 | -
MNXR2925_i: acetyl-CoA:2-oxoglutarate C-acetyltransferase (thioester-hydrolysing, carboxymethyl forming) | H2O + 2-oxoglutarate + acetyl-CoA(4-) <=> H(+) + (2R)-homocitrate + CoA | intracellular | 2.3.3.14, 4.1.3.21 | DHBDCA_p1403 | -
MNXR3441_i: 2-Hydroxybutane-1,2,4-tricarboxylate hydro-lyase | H2O + but-1-ene-1,2,4-tricarboxylate <=> (2R)-homocitrate | intracellular | 4.2.1.114, 4.2.1.36, 4.2.1.79 | DHBDCA_p937 | -
MNXR15595_i: 2,3,4,5-Tetrahydrodipicolinate:NAD+ oxidoreductase | H(+) + NADH(2-) + (S)-2,3-dihydrodipicolinate <=> (S)-2,3,4,5-tetrahydrodipicolinate(2-) + NAD(+) | intracellular | 1.3.1.26 | DHBDCA_p2054 | -
MNXR61396_i: L-aspartate-4-semialdehyde hydro-lyase [adding pyruvate and cyclizing; (2S,4S)-4-hydroxy-2,3,4,5-tetrahydrodipicolinate-forming] | pyruvate + L-aspartate 4-semialdehyde <=> H(+) + H2O + (4S)-4-hydroxy-2,3,4,5-tetrahydro-(2S)-dipicolinate | intracellular | 4.3.3.-, 4.3.3.7 | DHBDCA_p2049 | -
MNXR5251_i: UDP-N-acetylmuramoyl-L-alanyl-D-glutamyl-meso-2,6-diaminoheptanedioate:D-alanyl-D-alanine ligase(ADP-forming) | H(+) + UDP-N-acetylmuramoyl-L-alanyl-D-glutamyl-6-carboxy-L-lysyl-D-alanyl-D-alanine + ADP + phosphate <=> UDP-N-acetylmuramoyl-L-alanyl-D-gamma-glutamyl-meso-2,6-diaminoheptanedioate(4-) + ATP + D-alanyl-D-alanine | intracellular | 6.3.2.10, 6.3.2.15 | DHBDCA_p1482 | -